# Alanine, aspartate and glutamate metabolism - Acinetobacter pittii
KEGG pathway acc00250
Organism: Acinetobacter pittii (Prokaryotes > Bacteria > other Gammaproteobacteria > Acinetobacter)
Projected from a reference pathway through KEGG orthologs, so not all of it need apply to this organism.
Class: Metabolism > Amino acid metabolism

[GABA (gamma-Aminobutyrate) shunt (module M00027, partly present)]
Step 1: L-Glutamate => 4-Aminobutanoate. Reaction R00261. No gene is listed for this step.
Step 2: 4-Aminobutanoate <=> Succinate semialdehyde. 4-Aminobutanoate + 2-Oxoglutarate <=> Succinate semialdehyde + L-Glutamate (R01648, EC 2.6.1.19). Catalysed by 4-aminobutyrate aminotransferase: gabT (BDGL_002744).
Step 3: Succinate semialdehyde => Succinate. Succinate semialdehyde + NAD+ + H2O <=> Succinate + NADH + H+ (R00713, EC 1.2.1.16). Catalysed by succinate-semialdehyde dehydrogenase / glutarate-semialdehyde dehydrogenase: gabD (BDGL_000120), gabD (BDGL_000710), gabD (BDGL_002743). Alternatively: Succinate semialdehyde + NADP+ + H2O <=> Succinate + NADPH + H+ (R00714, EC 1.2.1.16, 1.2.1.79). Catalysed by succinate-semialdehyde dehydrogenase / glutarate-semialdehyde dehydrogenase: gabD.

[Further reactions]
  L-Glutamate <=> Ammonia + 2-Oxoglutarate. L-Glutamate + NAD+ + H2O <=> 2-Oxoglutarate + Ammonia + NADH + H+ (R00243, EC 1.4.1.3). Catalysed by glutamate dehydrogenase (NAD(P)+): gdhA (BDGL_002598).
  L-Glutamate <=> Ammonia + 2-Oxoglutarate. L-Glutamate + NADP+ + H2O <=> 2-Oxoglutarate + Ammonia + NADPH + H+ (R00248, EC 1.4.1.13, 1.4.1.3, 1.4.1.4). Catalysed by glutamate dehydrogenase (NAD(P)+): gdhA; glutamate dehydrogenase (NADP+): gdhA (BDGL_000309); glutamate synthase (NADPH) large chain: gltB (BDGL_002653); glutamate synthase (NADPH) small chain: gltD (BDGL_002652).
  L-Glutamine + 2-Oxoglutarate => L-Glutamate. 2 L-Glutamate + NADP+ <=> L-Glutamine + 2-Oxoglutarate + NADPH + H+ (R00114, EC 1.4.1.13). Catalysed by glutamate synthase (NADPH) large chain: gltB; glutamate synthase (NADPH) small chain: gltD.
  L-Glutamate => L-Glutamine. ATP + L-Glutamate + Ammonia <=> ADP + Orthophosphate + L-Glutamine (R00253, EC 6.3.1.2). Catalysed by glutamine synthetase: glnA (BDGL_001841).
  L-Glutamine => Ammonia + L-Glutamate. L-Glutamine + H2O <=> L-Glutamate + Ammonia (R00256, EC 3.5.1.2, 3.5.1.38, 6.3.5.5). Catalysed by glutaminase: glsA (BDGL_000240); carbamoyl-phosphate synthase large subunit: carB (BDGL_002129); carbamoyl-phosphate synthase small subunit: carA (BDGL_002128); glutamin-(asparagin-)ase: aspQ (BDGL_000847).
  L-Glutamine => Carbamoyl phosphate. 2 ATP + L-Glutamine + HCO3- + H2O <=> 2 ADP + Orthophosphate + L-Glutamate + Carbamoyl phosphate (R00575, EC 6.3.5.5). Catalysed by carbamoyl-phosphate synthase large subunit: carB; carbamoyl-phosphate synthase small subunit: carA.
  L-Glutamine => D-Glucosamine 6-phosphate. L-Glutamine + D-Fructose 6-phosphate <=> L-Glutamate + D-Glucosamine 6-phosphate (R00768, EC 2.6.1.16). Catalysed by glutamine---fructose-6-phosphate transaminase (isomerizing): glmS (BDGL_002865).
  L-Glutamine => 5-Phosphoribosylamine. 5-Phosphoribosylamine + Diphosphate + L-Glutamate <=> L-Glutamine + 5-Phospho-alpha-D-ribose 1-diphosphate + H2O (R01072, EC 2.4.2.14). Catalysed by amidophosphoribosyltransferase: purF (BDGL_001744).
  (S)-1-Pyrroline-5-carboxylate <=> L-Glutamate. (S)-1-Pyrroline-5-carboxylate + NAD+ + 2 H2O <=> L-Glutamate + NADH + H+ (R00707, EC 1.2.1.88). Catalysed by RHH-type transcriptional regulator, proline utilization regulon repressor / proline dehydrogenase / delta 1-pyrroline-5-carboxylate dehydrogenase: putA (BDGL_000917).
  (S)-1-Pyrroline-5-carboxylate <=> L-Glutamate. (S)-1-Pyrroline-5-carboxylate + NADP+ + 2 H2O <=> L-Glutamate + NADPH + H+ (R00708, EC 1.2.1.88). Catalysed by RHH-type transcriptional regulator, proline utilization regulon repressor / proline dehydrogenase / delta 1-pyrroline-5-carboxylate dehydrogenase: putA.
  L-Alanine <=> Pyruvate. L-Alanine + 2-Oxoglutarate <=> Pyruvate + L-Glutamate (R00258, EC 2.6.1.2). Catalysed by alanine-synthesizing transaminase: BDGL_000849.
  L-Aspartate <=> Oxaloacetate. L-Aspartate + 2-Oxoglutarate <=> Oxaloacetate + L-Glutamate (R00355, EC 2.6.1.1). Catalysed by aspartate aminotransferase: aspC (BDGL_001978).
  L-Aspartate => Oxaloacetate. L-Aspartate + H2O + Oxygen <=> Oxaloacetate + Ammonia + Hydrogen peroxide (R00357, EC 1.4.3.16). Catalysed by L-aspartate oxidase: nadB (BDGL_001995).
  L-Aspartate => L-Alanine. L-Aspartate <=> L-Alanine + CO2 (R00397, EC 4.1.1.12). Catalysed by aspartate 4-decarboxylase: asdA (BDGL_001724).
  L-Asparagine => L-Aspartate. L-Asparagine + H2O <=> L-Aspartate + Ammonia (R00485, EC 3.5.1.1, 3.5.1.38). Catalysed by L-asparaginase: ansA (BDGL_003336); glutamin-(asparagin-)ase: aspQ.
  L-Aspartate => Fumarate. L-Aspartate <=> Fumarate + Ammonia (R00490, EC 4.3.1.1). Catalysed by aspartate ammonia-lyase: aspA (BDGL_001089).
  L-Aspartate <=> D-Aspartate (R00491, EC 5.1.1.13). Catalysed by aspartate racemase: BDGL_002586.
  L-Aspartate => N6-(1,2-Dicarboxyethyl)-AMP. GTP + IMP + L-Aspartate <=> GDP + Orthophosphate + N6-(1,2-Dicarboxyethyl)-AMP (R01135, EC 6.3.4.4). Catalysed by adenylosuccinate synthase: purA (BDGL_000429).
  N6-(1,2-Dicarboxyethyl)-AMP => Fumarate. N6-(1,2-Dicarboxyethyl)-AMP <=> Fumarate + AMP (R01083, EC 4.3.2.2). Catalysed by adenylosuccinate lyase: purB (BDGL_001910).
  L-Aspartate => N-Carbamoyl-L-aspartate. Carbamoyl phosphate + L-Aspartate <=> Orthophosphate + N-Carbamoyl-L-aspartate (R01397, EC 2.1.3.2). Catalysed by aspartate carbamoyltransferase catalytic subunit: pyrB (BDGL_000443).
  L-Aspartate => N-(L-Arginino)succinate. ATP + L-Citrulline + L-Aspartate <=> AMP + Diphosphate + N-(L-Arginino)succinate (R01954, EC 6.3.4.5). Catalysed by argininosuccinate synthase: argG (BDGL_000347).
  N-(L-Arginino)succinate => Fumarate. N-(L-Arginino)succinate <=> Fumarate + L-Arginine (R01086, EC 4.3.2.1). Catalysed by argininosuccinate lyase: argH (BDGL_003170).

[Compounds on the reference map, across all species]
Ammonia; Pyruvate; L-Glutamate; 2-Oxoglutarate; Oxaloacetate; L-Alanine; Succinate; L-Aspartate; L-Glutamine; Fumarate; L-Asparagine; Citrate; Carbamoyl phosphate; Succinate semialdehyde; 4-Aminobutanoate; D-Glucosamine 6-phosphate; D-Aspartate; N-Carbamoyl-L-aspartate; 2-Oxoglutaramate; N-Acetyl-L-aspartate; 2-Oxosuccinamate; 5-Phosphoribosylamine; N-(L-Arginino)succinate; N6-(1,2-Dicarboxyethyl)-AMP; (S)-1-Pyrroline-5-carboxylate; N-Acetylaspartylglutamate; beta-Citryl-L-glutamate; N-Acetylaspartylglutamylglutamate

[Related pathways]
  Glycolysis / Gluconeogenesis; Citrate cycle (TCA cycle); Arginine biosynthesis; Purine metabolism; Pyrimidine metabolism; Glycine, serine and threonine metabolism; Monobactam biosynthesis; Lysine biosynthesis; Arginine and proline metabolism; Histidine metabolism; beta-Alanine metabolism; Cyanoamino acid metabolism; D-Amino acid metabolism; Glutathione metabolism; Amino sugar and nucleotide sugar metabolism; Pyruvate metabolism; Glyoxylate and dicarboxylate metabolism; Butanoate metabolism; C5-Branched dibasic acid metabolism; Nicotinate and nicotinamide metabolism; Pantothenate and CoA biosynthesis; Porphyrin metabolism; Nitrogen metabolism
